One subsystem of EMBL GEMs Thermanaerovibrio acidaminovorans DSM 6589, a genome-scale metabolic model of Thermanaerovibrio acidaminovorans DSM 6589: 58 reactions and 54 genes.
The model file names no subsystems; reactions are grouped by the subsystem or pathway that their identifiers have in BiGG, VMH, KEGG or MetaCyc, so a group may be only a fragment of its pathway.

reaction | equation | compartment | EC | gene rule | PMID
Arabinose-5-phosphate isomerase | D-Ribulose 5-phosphate <=> D-Arabinose 5-phosphate | cytosol | 5.3.1.13 | YP_003317794.1 | -
N-Acetylneuraminate lyase | N-Acetylneuraminate => N-Acetyl-D-mannosamine + Pyruvate | cytosol | 4.1.3.3 | - | -
N-acetyl-D-mannosamine kinase | N-Acetyl-D-mannosamine + ATP => N-Acetyl-D-mannosamine 6-phosphate + ADP + H+ | cytosol | 2.7.1.60 | - | -
N-acetylmannosamine 6-phosphate epimerase | N-Acetyl-D-mannosamine 6-phosphate <=> N-Acetyl-D-glucosamine 6-phosphate | cytosol | 5.1.3.9 | - | -
N-acetylglucosamine-6-phosphate deacetylase | N-Acetyl-D-glucosamine 6-phosphate + H2O => Acetate + D-Glucosamine 6-phosphate | cytosol | 3.5.1.25 | YP_003316722.1 or YP_003316758.1 | -
Glucosamine-6-phosphate deaminase | D-Glucosamine 6-phosphate + H2O => D-Fructose 6-phosphate + Ammonium | cytosol | 3.5.99.6 | YP_003316757.1 | -
Mannose-6-phosphate isomerase | D-Mannose 6-phosphate <=> D-Fructose 6-phosphate | cytosol | 5.3.1.8 | YP_003318177.1 | -
Alcohol dehydrogenase (glycerol) | D-Glyceraldehyde + H+ + NADH <=> Glycerol + NAD+ | cytosol | 1.1.1.72 | YP_003317792.1 | -
Glycerol kinase | ATP + Glycerol => ADP + Glycerol 3-phosphate + H+ | cytosol | 2.7.1.30 | YP_003318056.1 | -
Glycerol-3-phosphate dehydrogenase (NADP) | Glycerol 3-phosphate + NADP+ <=> Dihydroxyacetone phosphate + H+ + NADPH | cytosol | 1.1.1.94 | YP_003316778.1 | -
Alkaline phosphatase | Dihydroxyacetone phosphate + H2O => Dihydroxyacetone + Phosphate | cytosol | 3.1.3.2 | YP_003316719.1 | -
Dihydroxyacetone phosphotransferase | Dihydroxyacetone + Phosphoenolpyruvate => Dihydroxyacetone phosphate + Pyruvate | cytosol | 2.7.1.121 | YP_003318052.1 and YP_003318057.1 and YP_003318058.1 and YP_003318059.1 and YP_003318063.1 | -
Tagatose-bisphosphate aldolase | D-Tagatose 1,6-biphosphate <=> Dihydroxyacetone phosphate + Glyceraldehyde 3-phosphate | cytosol | 4.1.2.40 | - | -
Alcohol dehydrogenase (butanol) | NAD+ + Butanol <=> Butanal + H+ + NADH | cytosol | 1.1.1, 1.1.1.- | YP_003317792.1 | -
L-fucose isomerase | D Arabinose <=> D-Ribulose | cytosol | 5.3.1.3 | YP_003317545.1 | -
Arginine deiminase | L-Arginine + H2O => L-Citrulline + Ammonium | cytosol | 3.5.3.6 | YP_003317969.1 | -
3,5-cyclic-nucleotide phosphodiesterase | H2O + Cyclic diguanosine monophosphate => H+ + 5-Phosphoguanylyl(3->5)guanosine | cytosol | - | YP_003316581.1 or YP_003316633.1 or YP_003316691.1 or YP_003317741.1 or YP_003317886.1 or YP_003318090.1 or YP_003318101.1 or YP_003318259.1 | -
Cytidine hydrolase | Cytidine + H2O => Cytosine + D-Ribose | cytosol | 3.2.2.8 | YP_003317082.1 | -
Ribokinase | ATP + D-Ribose => ADP + H+ + Alpha-D-Ribose 5-phosphate | cytosol | 2.7.1.15 | YP_003316556.1 or YP_003317076.1 | -
2,3-diaminopropionate amonnia lyase | 2,3-diaminopropionate + H2O => 2 Ammonium + Pyruvate | cytosol | 4.3.1.15 | YP_003316940.1 | -
2,4-dihydroxyhept-2-ene-1,7-dioic acid aldolase | 2,4-Dihydroxyhept-2-enedioate => Pyruvate + Succinic semialdehyde | cytosol | 4.1.2.52 | - | -
Deoxyribokinase | ATP + Deoxyribose => 2-Deoxy-D-ribose 5-phosphate + ADP + H+ | cytosol | 2.7.1.15 | YP_003316556.1 or YP_003317076.1 | -
Deoxyribose-phosphate aldolase | 2-Deoxy-D-ribose 5-phosphate => Acetaldehyde + Glyceraldehyde 3-phosphate | cytosol | 4.1.2.4 | YP_003316636.1 | -
Phosphopentomutase 2 (deoxyribose) | 2-Deoxy-D-ribose 1-phosphate <=> 2-Deoxy-D-ribose 5-phosphate | cytosol | 5.4.2.7 | - | -
Formyl-CoA Transferase | Formyl-CoA + Oxalate <=> Formate + Oxalyl-CoA | cytosol | 2.8.3.16 | YP_003316928.1 | -
Fructose-1-phosphate kinase | ATP + D-Fructose 1-phosphate => ADP + D-Fructose 1,6-bisphosphate + H+ | cytosol | 2.7.1.56 | YP_003317339.1 or YP_003318211.1 | -
Galactitol-1-phosphate dehydrogenase | Galactitol 1-phosphate + NAD+ <=> H+ + NADH + D-Tagatose 6-phosphate | cytosol | 1.1.1.251, 1.1.1. | - | -
Phosphofructokinase | ATP + D-Tagatose 6-phosphate => ADP + H+ + D-Tagatose 1,6-biphosphate | cytosol | 2.7.1.56 | YP_003317771.1 | -
Lacaldehyde reductase (S-propane-1,2-diol forming) | H+ + L-Lactaldehyde + NADH <=> (S)-Propane-1,2-diol + NAD+ | cytosol | 1.1.1.77 | YP_003317792.1 | -
2-methylcitrate dehydratase | 2-Methylcitrate => Cis-2-Methylaconitate + H2O | cytosol | 4.2.1.79 | - | -
2-methylisocitrate dehydratase | Cis-2-Methylaconitate + H2O <=> Methylisocitrate | cytosol | 4.2.1.99 | YP_003316542.1 | -
Phosphoglycolate phosphatase | 2-Phosphoglycolate + H2O => Glycolate + Phosphate | cytosol | 3.1.3.18 | YP_003317572.1 or YP_003317780.1 | -
Phosphoglucomutase | D-Glucose 1-phosphate <=> D-Glucose 6-phosphate | cytosol | 5.4.2.5 | YP_003317354.1 | -
Alpha,alpha-trehalose-phosphate synthase (UDP-forming) | D-Glucose 6-phosphate + UDPglucose => H+ + Alpha,alpha'-Trehalose 6-phosphate + UDP | cytosol | 2.4.1.15 | YP_003316814.1 | -
Trehalose-phosphatase | H2O + Alpha,alpha'-Trehalose 6-phosphate => Phosphate + Trehalose | cytosol | 3.1.3.12 | YP_003316815.1 | -
Maltose trehalose isomerase | Trehalose <=> Maltose | cytosol | 5.4.99.16 | - | -
Amylomaltase (maltotriose) | Maltose + Maltotriose => D-Glucose + Maltotetraose | cytosol | 2.4.1.25 | YP_003316883.1 | -
Amylomaltase (maltotetraose) | Maltose + Maltotetraose => D-Glucose + Maltopentaose | cytosol | 2.4.1.25 | YP_003316883.1 | -
Amylomaltase (maltopentaose) | Maltose + Maltopentaose => D-Glucose + Maltohexaose | cytosol | 2.4.1.25 | YP_003316883.1 | -
Amylomaltase (maltohexaose) | Maltose + Maltohexaose => D-Glucose + Maltoheptaose | cytosol | 2.4.1.25 | YP_003316883.1 | -
Maltooligosyltrehalose synthase (maltoheptaose) | Maltoheptaose => Maltopentaosyltrehalose | cytosol | - | - | -
Maltooligosyltrehalose trehalohydrolase (maltopentaosyltrehalose) | H2O + Maltopentaosyltrehalose => Maltopentaose + Trehalose | cytosol | - | - | -
Maltooligosyltrehalose synthase (maltopentaose) | Maltopentaose => Maltotriosyltrehalose | cytosol | - | - | -
Maltooligosyltrehalose trehalohydrolase (maltotriosyltrehalose) | H2O + Maltotriosyltrehalose => Maltotriose + Trehalose | cytosol | - | - | -
Phosphomannomutase | D-Mannose 1-phosphate <=> D-Mannose 6-phosphate | cytosol | 5.4.2.8 | YP_003316986.1 or YP_003317354.1 | -
Pyruvate synthase | 2-Oxobutanoate + CoA + Ferredoxin (oxidized form 4:2) <=> CO2 + H+ + Propanoyl-CoA + Ferredoxin (reduced form 4:2) | cytosol | - | YP_003317103.1 and YP_003317104.1 and YP_003317105.1 and YP_003317106.1 | -
4-methyl-2-oxopentaoate dehydrogenase (ferredoxin) | 4-Methyl-2-oxopentanoate + CoA + Ferredoxin (oxidized form 4:2) <=> CO2 + H+ + Isovaleryl-CoA + Ferredoxin (reduced form 4:2) | cytosol | - | YP_003317103.1 and YP_003317104.1 and YP_003317105.1 and YP_003317106.1 | -
3-methyl-2-oxobutanoate dehydrogenase (ferredoxin) | 3-Methyl-2-oxobutanoate + CoA + Ferredoxin (oxidized form 4:2) <=> CO2 + H+ + Isobutyryl-CoA + Ferredoxin (reduced form 4:2) | cytosol | - | YP_003317103.1 and YP_003317104.1 and YP_003317105.1 and YP_003317106.1 | -
3-methyl-2-oxopentanoate dehydrogenase (ferredoxin) | (S)-3-Methyl-2-oxopentanoate + CoA + Ferredoxin (oxidized form 4:2) <=> CO2 + H+ + 2-Methylbutanoyl-CoA + Ferredoxin (reduced form 4:2) | cytosol | - | YP_003317103.1 and YP_003317104.1 and YP_003317105.1 and YP_003317106.1 | -
Propanoyl-CoA: succinate CoA-transferase | Propanoyl-CoA + Succinate => Propionate (n-C3:0) + Succinyl-CoA | cytosol | 2.8.3.1 | YP_003316820.1 | -
Acetate-CoA ligase (ADP-forming) | ATP + CoA + Propionate (n-C3:0) => ADP + Phosphate + Propanoyl-CoA | cytosol | 6.2.1.13 | - | -
Phosphate acetyltransferase | Phosphate + Propanoyl-CoA => CoA + Propanoyl phosphate | cytosol | 2.3.1.8 | - | -
Propionate kinase | ADP + Propanoyl phosphate <=> ATP + Propionate (n-C3:0) | cytosol | 2.7.2.15 | YP_003317619.1 | -
Methylmalonyl-CoA mutase | Succinyl-CoA => (R)-Methylmalonyl-CoA | cytosol | 5.4.99.2 | YP_003316807.1 and YP_003316808.1 | -
Methylmalonyl-CoA epimerase | (R)-Methylmalonyl-CoA <=> (S)-Methylmalonyl-CoA | cytosol | 5.1.99.1 | YP_003316809.1 | -
Methylmalonyl-CoA decarboxylase | H+ + (S)-Methylmalonyl-CoA => CO2 + Propanoyl-CoA | cytosol | 4.1.1.9 | - | -
UDPglucose 4-epimerase | UDPglucose <=> UDPgalactose | cytosol | 5.1.3.2 | YP_003316561.1 or YP_003317197.1 or YP_003317923.1 or YP_003318149.1 | -
Uridine hydrolase | H2O + Uridine => D-Ribose + Uracil | cytosol | 3.2.2.3 | YP_003317082.1 | -

Genes: YP_003317794.1, YP_003316722.1, YP_003316758.1, YP_003317792.1, YP_003316719.1, YP_003316883.1, YP_003317545.1, YP_003317969.1, YP_003316581.1, YP_003316633.1, YP_003316691.1, YP_003317741.1, YP_003317886.1, YP_003318090.1, YP_003318101.1, YP_003318259.1, YP_003317082.1, YP_003316940.1, YP_003318052.1, YP_003318057.1, YP_003318058.1, YP_003318059.1, YP_003318063.1, YP_003316556.1, YP_003317076.1, YP_003316636.1, YP_003316928.1, YP_003317339.1, YP_003318211.1, YP_003316778.1, YP_003316757.1, YP_003318056.1, YP_003318177.1, YP_003316542.1, YP_003316809.1, YP_003316807.1, YP_003316808.1, YP_003317771.1, YP_003317572.1, YP_003317780.1, YP_003317354.1, YP_003316986.1, YP_003317103.1, YP_003317104.1, YP_003317105.1, YP_003317106.1, YP_003317619.1, YP_003316820.1, YP_003316815.1, YP_003316814.1, YP_003316561.1, YP_003317197.1, YP_003317923.1, YP_003318149.1

Subsystem: Alternate Carbon Metabolism